Polar auxin transport

Organism: Vigna unguiculata
Source: Plant Reactome R-VUN-8858053; GO: auxin polar transport (GO:0009926)

Inferred computationally, by protein orthology, from the curated rice pathway; names of forms and residue numbers follow that pathway's proteins.

Parent pathway: Auxin transport; Root gravitropism

Steps (the source gives no order; links and order are inferred where one step's product is used by another):

Reaction 1: Auxin efflux transport (plasma membrane)
Inputs: IAA(-) [cytosol]
Outputs: IAA(-) [periplasmic space]
Enzyme or catalyst: (PIN) Auxin efflux transporter [plasma membrane], auxin efflux transmembrane transporter activity
Where:
  IAA(-) = indole-3-acetate
  (PIN) Auxin efflux transporter = any of Vigun05g056900.v1.2, Vigun01g105100.v1.2, Homologues of PIN2, Homologues of PIN8
  Homologues of PIN2 = any of Vigun09g031800.v1.2, Vigun03g389400.v1.2, Vigun09g031700.v1.2, Vigun09g055300.v1.2
  Homologues of PIN8 = any of Vigun05g045000.v1.2, Vigun10g043500.v1.2, Vigun04g050100.v1.2
Leads to: step 2

Reaction 2: Auxin influx transport (plasma membrane)
Inputs: IAA(-) [periplasmic space]
Outputs: IAA(-) [cytosol]
Enzyme or catalyst: Homologues of YSL15 [plasma membrane], iron-nicotianamine transmembrane transporter activity
Where:
  Homologues of YSL15 = any of Vigun09g144800.v1.2, Vigun08g085400.v1.2, Vigun07g164200.v1.2, Vigun06g001400.v1.2
Leads to: step 1

Members (13): Vigun01g105100.v1.2, Vigun03g389400.v1.2, Vigun04g050100.v1.2, Vigun05g045000.v1.2, Vigun05g056900.v1.2, Vigun06g001400.v1.2, Vigun07g164200.v1.2, Vigun08g085400.v1.2, Vigun09g031700.v1.2, Vigun09g031800.v1.2, Vigun09g055300.v1.2, Vigun09g144800.v1.2, Vigun10g043500.v1.2